Organism: Homo sapiens

Components:
1. CD79A (B-cell antigen receptor complex-associated protein alpha chain, UniProt P11912)
2. CBS (Cystathionine beta-synthase, UniProt P35520)
3. SLC25A36 (Solute carrier family 25 member 36, UniProt Q96CQ1)

hu.MAP: huMAP3_11727.1
Evidence: machine learning method evidence used in automatic assertion (ECO:0008004)

Complex: Predicted complex CBS-CD79A-SLC25A36
Complex Portal accession: CPX-14592